MapMan bin: Cell cycle organisation > mitosis and meiosis > meiotic recombination > meiotic double strand break processing > MRE11-RAD50-NBS1 (MRN) complex
Species: Magnolia biondii
Database: MapMan bin assignment (PLAZA 5.0)
Identifier: 13.3.5.3.1
Parent bin: Cell cycle organisation > mitosis and meiosis > meiotic recombination > meiotic double strand break processing
Child terms with annotated genes: Cell cycle organisation > mitosis and meiosis > meiotic recombination > meiotic double strand break processing > MRE11-RAD50-NBS1 (MRN) complex > component MRE11 (2); Cell cycle organisation > mitosis and meiosis > meiotic recombination > meiotic double strand break processing > MRE11-RAD50-NBS1 (MRN) complex > component RAD50 (2); Cell cycle organisation > mitosis and meiosis > meiotic recombination > meiotic double strand break processing > MRE11-RAD50-NBS1 (MRN) complex > component NBS1 (1)

Cell cycle organisation > mitosis and meiosis > meiotic recombination > meiotic double strand break processing > MRE11-RAD50-NBS1 (MRN) complex > component MRE11 (2):
- MBI09_g27609_MAGBIO
- MBI15_g19746_MAGBIO

Cell cycle organisation > mitosis and meiosis > meiotic recombination > meiotic double strand break processing > MRE11-RAD50-NBS1 (MRN) complex > component RAD50 (2):
- MBI07_g27366_MAGBIO
- MBI07_g27365_MAGBIO

Cell cycle organisation > mitosis and meiosis > meiotic recombination > meiotic double strand break processing > MRE11-RAD50-NBS1 (MRN) complex > component NBS1 (1):
MBI03_g13822_MAGBIO
